L-proline biosynthesis in Halobacillus locisalis

Class: Amino-acid biosynthesis. Proteins placed by automatic annotation (unreviewed entries).

Sub-pathway: L-glutamate 5-semialdehyde from L-glutamate
Step 1 of 2: glutamate 5-kinase (EC 2.7.2.11). Genes: proB (H0266_15960, A0A838CWU8)
  L-glutamate + ATP = L-glutamyl 5-phosphate + ADP [RHEA:14877]
Step 2 of 2: glutamate-5-semialdehyde dehydrogenase (EC 1.2.1.41). Genes: proA (H0266_15965, A0A838CWV2)
  L-glutamate 5-semialdehyde + phosphate + NADP(+) = L-glutamyl 5-phosphate + NADPH + H(+) [RHEA:19541]

Sub-pathway: L-glutamate 5-semialdehyde from L-ornithine
Step 1 of 1: ornithine aminotransferase (EC 2.6.1.13). Genes: rocD (H0266_06325, A0A838CQX1)
  a 2-oxocarboxylate + L-ornithine = L-glutamate 5-semialdehyde + an L-alpha-amino acid [RHEA:13877]

Sub-pathway: L-proline from L-glutamate 5-semialdehyde
Step 1 of 1: pyrroline-5-carboxylate reductase (EC 1.5.1.2). Genes: proC (H0266_15955, A0A838CW73)
  L-proline + NAD(+) = (S)-1-pyrroline-5-carboxylate + NADH + 2 H(+) [RHEA:14105]
  L-proline + NADP(+) = (S)-1-pyrroline-5-carboxylate + NADPH + 2 H(+) [RHEA:14109]
Step 1 of 1: pyrroline-5-carboxylate reductase (EC 1.5.1.2). Genes: proC (H0266_01305, A0A838CNV8), proC (H0266_07040, A0A838CSC0)
  L-proline + NADP(+) = (S)-1-pyrroline-5-carboxylate + NADPH + 2 H(+) [RHEA:14109]
  L-proline + NAD(+) = (S)-1-pyrroline-5-carboxylate + NADH + 2 H(+) [RHEA:14105]
